Multi-process regulation > Programmed Cell Death (PCD) system > PCD regulatory factor (PDCD5)
Miscanthus sinensis, MapMan bin assignment (PLAZA 5.0)

Identifier: 27.2.8
Parent bin: Multi-process regulation > Programmed Cell Death (PCD) system

Genes assigned to this bin (3):
- Misin16G218500
- Misin02G031100
- Misin17G223200
